S-adenosylmethioninamine biosynthesis in Affinibrenneria salicis

Class: Amine and polyamine biosynthesis. Proteins placed by automatic annotation (unreviewed entries).

Sub-pathway: S-adenosylmethioninamine from S-adenosyl-L-methionine
Step 1 of 1: adenosylmethionine decarboxylase (EC 4.1.1.50). Genes: speD (FJU30_22855, A0A5J5FS96)
  S-adenosyl-L-methionine + H(+) = S-adenosyl 3-(methylsulfanyl)propylamine + CO2 [RHEA:15981]
